A KEGG organism pathway
Organism: Paenibacillus cellulosilyticus (Prokaryotes > Bacteria > Bacilli > Paenibacillus)
Derived from the reference map by orthology, which does not show that the pathway is active here.

Reaction sequence 1
1) Cob(II)yrinate a,c diamide => Adenosyl cobyrinate a,c diamide. 2 ATP + 2 Cob(II)yrinate a,c diamide + [Reduced NADPH---hemoprotein reductase] <=> 2 Triphosphate + 2 Adenosyl cobyrinate a,c diamide + [Oxidized NADPH---hemoprotein reductase] (R12184, EC 2.5.1.17). Catalysed by cob(I)alamin adenosyltransferase: HUB94_08390; cob(I)alamin adenosyltransferase: HUB94_04325.
2) Adenosyl cobyrinate a,c diamide => Adenosyl cobyrinate hexaamide. Adenosyl cobyrinate a,c diamide + 4 L-Glutamine + 4 ATP + 4 H2O <=> Adenosyl cobyrinate hexaamide + 4 L-Glutamate + 4 Orthophosphate + 4 ADP (R05225, EC 6.3.5.10). Catalysed by adenosylcobyric acid synthase: HUB94_04320.
3) Adenosyl cobyrinate hexaamide => Adenosyl cobinamide. ATP + Adenosyl cobyrinate hexaamide + (R)-1-Aminopropan-2-ol <=> ADP + Orthophosphate + Adenosyl cobinamide (R07302, EC 6.3.1.10). Catalysed by adenosylcobinamide-phosphate synthase: cobD (HUB94_18230).
4) Adenosyl cobinamide => Adenosyl cobinamide phosphate. Adenosyl cobinamide + ATP <=> Adenosyl cobinamide phosphate + ADP (R05221, EC 2.7.1.156). Catalysed by adenosylcobinamide kinase / adenosylcobinamide-phosphate guanylyltransferase: cobU (HUB94_18235). Alternatively: Adenosyl cobinamide + GTP <=> Adenosyl cobinamide phosphate + GDP (R06558, EC 2.7.1.156). Catalysed by adenosylcobinamide kinase / adenosylcobinamide-phosphate guanylyltransferase: cobU.
* Alternative to steps 3-4: Adenosyl cobyrinate hexaamide => Adenosyl cobinamide phosphate. Adenosyl cobyrinate hexaamide + D-1-Aminopropan-2-ol O-phosphate + ATP <=> Adenosyl cobinamide phosphate + ADP + Orthophosphate (R06529, EC 6.3.1.10). Catalysed by adenosylcobinamide-phosphate synthase: cobD.
5) Adenosyl cobinamide phosphate => Adenosine-GDP-cobinamide. Adenosyl cobinamide phosphate + GTP <=> Adenosine-GDP-cobinamide + Diphosphate (R05222, EC 2.7.7.62). Catalysed by adenosylcobinamide kinase / adenosylcobinamide-phosphate guanylyltransferase: cobU.
6) New starting compound: Dimethylbenzimidazole => N1-(5-Phospho-alpha-D-ribosyl)-5,6-dimethylbenzimidazole. Nicotinate D-ribonucleotide + Dimethylbenzimidazole <=> Nicotinate + N1-(5-Phospho-alpha-D-ribosyl)-5,6-dimethylbenzimidazole + H+ (R04148, EC 2.4.2.21). Catalysed by nicotinate-nucleotide--dimethylbenzimidazole phosphoribosyltransferase: cobT (HUB94_18240).
7) N1-(5-Phospho-alpha-D-ribosyl)-5,6-dimethylbenzimidazole => alpha-Ribazole. N1-(5-Phospho-alpha-D-ribosyl)-5,6-dimethylbenzimidazole + H2O <=> alpha-Ribazole + Orthophosphate (R04594, EC 3.1.3.73). Catalysed by alpha-ribazole phosphatase: HUB94_17310.
8) Adenosine-GDP-cobinamide + alpha-Ribazole => Cobamide coenzyme. Cobamide coenzyme + GMP <=> Adenosine-GDP-cobinamide + alpha-Ribazole (R05223, EC 2.7.8.26). Catalysed by adenosylcobinamide-GDP ribazoletransferase: cobS (HUB94_18225).

Reaction sequence 2
1) L-Glutamyl-tRNA(Glu) => (S)-4-Amino-5-oxopentanoate. L-Glutamyl-tRNA(Glu) + NADPH + H+ <=> (S)-4-Amino-5-oxopentanoate + tRNA(Glu) + NADP+ (R04109, EC 1.2.1.70). Catalysed by glutamyl-tRNA reductase: HUB94_19575.
2) (S)-4-Amino-5-oxopentanoate => 5-Aminolevulinate. 5-Aminolevulinate <=> (S)-4-Amino-5-oxopentanoate (R02272, EC 5.4.3.8). Catalysed by glutamate-1-semialdehyde 2,1-aminomutase: hemL (HUB94_19545), HUB94_06005, HUB94_10670.
3) 5-Aminolevulinate => Porphobilinogen. 2 5-Aminolevulinate <=> Porphobilinogen + 2 H2O (R00036, EC 4.2.1.24). Catalysed by porphobilinogen synthase: hemB (HUB94_19550).
4) Porphobilinogen => Hydroxymethylbilane. 4 Porphobilinogen + H2O <=> Hydroxymethylbilane + 4 Ammonia (R00084, EC 2.5.1.61). Catalysed by hydroxymethylbilane synthase: hemC (HUB94_19560).
5) Hydroxymethylbilane => Uroporphyrinogen III. Hydroxymethylbilane <=> Uroporphyrinogen III + H2O (R03165, EC 4.2.1.75). Catalysed by uroporphyrinogen-III synthase: HUB94_27530; uroporphyrinogen III methyltransferase / synthase: cobA (HUB94_19555).
6) Uroporphyrinogen III => Coproporphyrinogen III. Uroporphyrinogen III <=> Coproporphyrinogen III + 4 CO2 (R03197, EC 4.1.1.37). Catalysed by uroporphyrinogen decarboxylase: hemE (HUB94_10970).
7) Coproporphyrinogen III => Coproporphyrin III. Coproporphyrinogen III + 3 Oxygen <=> Coproporphyrin III + 3 Hydrogen peroxide (R04178, EC 1.3.3.15). Catalysed by protoporphyrinogen/coproporphyrinogen III oxidase: hemG (HUB94_17205).
8) Coproporphyrin III => Fe-coproporphyrin III. Fe-coproporphyrin III + 2 H+ <=> Coproporphyrin III + Fe2+ (R11329, EC 4.99.1.9). Catalysed by protoporphyrin/coproporphyrin ferrochelatase: HUB94_10975.
9) Fe-coproporphyrin III => Heme. Fe-coproporphyrin III + 2 Hydrogen peroxide <=> Heme + 2 CO2 + 4 H2O (R11522, EC 1.3.98.5). Catalysed by hydrogen peroxide-dependent heme synthase: HUB94_21425.

Reaction sequence 3 (genes listed for only part of it)
1) L-Glutamate => L-Glutamyl-tRNA(Glu). tRNA(Glu) + L-Glutamate + ATP <=> L-Glutamyl-tRNA(Glu) + Diphosphate + AMP (R05578, EC 6.1.1.17). Catalysed by glutamyl-tRNA synthetase: gluQRS (HUB94_18190).
2) L-Glutamyl-tRNA(Glu) => (S)-4-Amino-5-oxopentanoate. Reaction R04109 (HUB94_19575), as in step 1 of reaction sequence 2.
3) (S)-4-Amino-5-oxopentanoate => 5-Aminolevulinate. Reaction R02272 (hemL, HUB94_06005, HUB94_10670), as in step 2 of reaction sequence 2.
4) 5-Aminolevulinate => Porphobilinogen. Reaction R00036 (hemB), as in step 3 of reaction sequence 2.
5) Porphobilinogen => Hydroxymethylbilane. Reaction R00084 (hemC), as in step 4 of reaction sequence 2.
6) Hydroxymethylbilane => Uroporphyrinogen III. Reaction R03165 (HUB94_27530, cobA), as in step 5 of reaction sequence 2.
7) Uroporphyrinogen III => Coproporphyrinogen III. Reaction R03197 (hemE), as in step 6 of reaction sequence 2.
8) Coproporphyrinogen III => Protoporphyrinogen IX. Reaction R03220 or R06895. No gene is listed for this step.
9) Protoporphyrinogen IX => Protoporphyrin. Protoporphyrinogen IX + 3 Oxygen <=> Protoporphyrin + 3 Hydrogen peroxide (R03222, EC 1.3.3.4). Catalysed by protoporphyrinogen/coproporphyrinogen III oxidase: hemG. Alternatively: Protoporphyrinogen IX + 3 Quinone <=> Protoporphyrin + 3 Hydroquinone (R09489, EC 1.3.5.3). Catalysed by menaquinone-dependent protoporphyrinogen oxidase: HUB94_22050.
10) Protoporphyrin => Heme. Protoporphyrin + Fe2+ <=> Heme + 2 H+ (R00310, EC 4.98.1.1). Catalysed by protoporphyrin/coproporphyrin ferrochelatase: HUB94_10975.

Reaction sequence 4 (genes listed for only part of it)
1) L-Glutamyl-tRNA(Glu) => (S)-4-Amino-5-oxopentanoate. Reaction R04109 (HUB94_19575), as in step 1 of reaction sequence 2.
2) (S)-4-Amino-5-oxopentanoate => 5-Aminolevulinate. Reaction R02272 (hemL, HUB94_06005, HUB94_10670), as in step 2 of reaction sequence 2.
3) 5-Aminolevulinate => Porphobilinogen. Reaction R00036 (hemB), as in step 3 of reaction sequence 2.
4) Porphobilinogen => Hydroxymethylbilane. Reaction R00084 (hemC), as in step 4 of reaction sequence 2.
5) Hydroxymethylbilane => Uroporphyrinogen III. Reaction R03165 (HUB94_27530, cobA), as in step 5 of reaction sequence 2.
6) Uroporphyrinogen III => Precorrin 2. 2 S-Adenosyl-L-methionine + Uroporphyrinogen III <=> 2 S-Adenosyl-L-homocysteine + Precorrin 2 (R03194, EC 2.1.1.107). Catalysed by uroporphyrinogen III methyltransferase / synthase: cobA.
7) Precorrin 2 => Sirohydrochlorin. Precorrin 2 + NAD+ <=> Sirohydrochlorin + NADH + H+ (R03947, EC 1.3.1.76). Catalysed by precorrin-2 dehydrogenase: HUB94_19565.
8) Sirohydrochlorin => Siroheme. Reaction R02864. No gene is listed for this step.

Further reactions
* Sirohydrochlorin => Cobalt-sirohydrochlorin. Sirohydrochlorin + Cobalt ion <=> Cobalt-sirohydrochlorin + 2 H+ (R05807, EC 4.99.1.3). Catalysed by sirohydrochlorin cobaltochelatase: HUB94_06310.
* Cobyrinate => Cob(II)yrinate a,c diamide. Cobyrinate + 2 L-Glutamine + 2 ATP + 2 H2O <=> Cob(II)yrinate a,c diamide + 2 L-Glutamate + 2 ADP + 2 Orthophosphate (R05815, EC 6.3.5.11). Catalysed by cobyrinic acid a,c-diamide synthase: HUB94_04335.
* Hydrogenobyrinate => Hydrogenobyrinate a,c diamide. Hydrogenobyrinate + 2 L-Glutamine + 2 ATP + 2 H2O <=> Hydrogenobyrinate a,c diamide + 2 Orthophosphate + 2 L-Glutamate + 2 ADP (R05224, EC 6.3.5.9). Catalysed by cobyrinic acid a,c-diamide synthase: HUB94_04335.
* Cob(I)yrinate a,c diamide => Adenosyl cobyrinate a,c diamide. Cob(I)yrinate a,c diamide + ATP <=> Adenosyl cobyrinate a,c diamide + Triphosphate (R05220, EC 2.5.1.17). Catalysed by cob(I)alamin adenosyltransferase: HUB94_08390; cob(I)alamin adenosyltransferase: HUB94_04325.
* Uroporphyrinogen I => Coproporphyrinogen I. Uroporphyrinogen I <=> Coproporphyrinogen I + 4 CO2 (R04972, EC 4.1.1.37). Catalysed by uroporphyrinogen decarboxylase: hemE.
* Bilirubin beta-diglucuronide => D-Urobilinogen. Bilirubin beta-diglucuronide + 2 H2O + 3 Reduced acceptor <=> D-Urobilinogen + 2 D-Glucuronate + 3 Acceptor (R04979, EC 3.2.1.31). Catalysed by beta-glucuronidase: HUB94_05545, HUB94_12450.
* Heme => Heme O. Heme + H2O + trans,trans-Farnesyl diphosphate <=> Heme O + Diphosphate (R07411, EC 2.5.1.141). Catalysed by heme o synthase: cyoE (HUB94_07925).
* Heme O => Heme A. Heme O + H2O + 2 Acceptor <=> Heme A + 2 Reduced acceptor (R07412, EC 1.17.99.9). Catalysed by heme a synthase: HUB94_21515.
* Heme => 5-Oxo-delta-bilirubin + Fe2+. Heme + 5 Reduced acceptor + 4 Oxygen <=> 5-Oxo-delta-bilirubin + Fe2+ + Formaldehyde + 5 Acceptor + 4 H2O (R10468, EC 1.14.99.48). Catalysed by heme oxygenase (staphylobilin-producing): HUB94_26575, HUB94_13105.
* Adenosyl cobinamide => Adenosyl cobyrinate hexaamide. Adenosyl cobyrinate hexaamide + (R)-1-Aminopropan-2-ol <=> Adenosyl cobinamide + H2O (R05226, EC 3.5.1.90). Catalysed by adenosylcobinamide hydrolase: HUB94_18215.
* Cob(I)alamin => Cobamide coenzyme. ATP + Cob(I)alamin <=> Triphosphate + Cobamide coenzyme (R01492, EC 2.5.1.17). Catalysed by cob(I)alamin adenosyltransferase: HUB94_08390; cob(I)alamin adenosyltransferase: HUB94_04325.
* L-Threonine O-3-phosphate => D-1-Aminopropan-2-ol O-phosphate. L-Threonine O-3-phosphate <=> D-1-Aminopropan-2-ol O-phosphate + CO2 (R06530, EC 4.1.1.81). Catalysed by threonine-phosphate decarboxylase: HUB94_18220.
* Cobinamide => Adenosyl cobinamide. ATP + Cobinamide <=> Triphosphate + Adenosyl cobinamide (R07268, EC 2.5.1.17). Catalysed by cob(I)alamin adenosyltransferase: HUB94_08390; cob(I)alamin adenosyltransferase: HUB94_04325.

This pathway is Porphyrin metabolism - Paenibacillus cellulosilyticus.
KEGG pathway pcel00860
Class: Metabolism > Metabolism of cofactors and vitamins

Modules complete in this genome
* Cobalamin biosynthesis, cobyrinate a,c-diamide => cobalamin (M00122)
* Heme biosynthesis, bacteria, glutamyl-tRNA => coproporphyrin III => heme (M00926)
